Carbon fixation in photosynthetic organisms - Planococcus shenhongbingii
KEGG pathway pshe00710
Organism: Planococcus shenhongbingii (Prokaryotes > Bacteria > Bacilli > Planococcus)
The steps and any description are KEGG's general ones. This genome's genes are matched to them by orthology.
Only part of this genome's gene assignments is listed here.
Class: Metabolism > Energy metabolism

Reductive pentose phosphate cycle (Calvin cycle) (module M00165, partly present)
Step 1: CO2 + D-Ribulose 1,5-bisphosphate => 3-Phospho-D-glycerate. Reaction R00024.
Step 2: 3-Phospho-D-glycerate => 3-Phospho-D-glyceroyl phosphate. ATP + 3-Phospho-D-glycerate <=> ADP + 3-Phospho-D-glyceroyl phosphate (R01512, EC 2.7.2.3). Catalysed by phosphoglycerate kinase: QWY16_06135.
Step 3: 3-Phospho-D-glyceroyl phosphate => D-Glyceraldehyde 3-phosphate. D-Glyceraldehyde 3-phosphate + Orthophosphate + NAD+ <=> 3-Phospho-D-glyceroyl phosphate + NADH + H+ (R01061, EC 1.2.1.12, 1.2.1.59). Catalysed by glyceraldehyde 3-phosphate dehydrogenase (phosphorylating): gap (QWY16_06130); glyceraldehyde-3-phosphate dehydrogenase (NAD(P)+) (phosphorylating): QWY16_07310. Alternatively: D-Glyceraldehyde 3-phosphate + Orthophosphate + NADP+ <=> 3-Phospho-D-glyceroyl phosphate + NADPH + H+ (R01063, EC 1.2.1.59). Catalysed by glyceraldehyde-3-phosphate dehydrogenase (NAD(P)+) (phosphorylating): QWY16_07310.
Step 4: D-Glyceraldehyde 3-phosphate <=> Glycerone phosphate (R01015, EC 5.3.1.1). Catalysed by triosephosphate isomerase (TIM): tpiA (QWY16_06140).
Step 5: D-Glyceraldehyde 3-phosphate + Glycerone phosphate => D-Fructose 1,6-bisphosphate. D-Fructose 1,6-bisphosphate <=> Glycerone phosphate + D-Glyceraldehyde 3-phosphate (R01068, EC 4.1.2.13). Catalysed by fructose-bisphosphate aldolase, class I: QWY16_04505; fructose-bisphosphate aldolase, class II: QWY16_15525, QWY16_19035.
Step 6: D-Fructose 1,6-bisphosphate => D-Fructose 6-phosphate. D-Fructose 1,6-bisphosphate + H2O <=> D-Fructose 6-phosphate + Orthophosphate (R00762, EC 3.1.3.11). Catalysed by fructose-1,6-bisphosphatase II: glpX (QWY16_15510); fructose-1,6-bisphosphatase III: QWY16_09795.
Step 7: D-Fructose 6-phosphate + D-Glyceraldehyde 3-phosphate <=> D-Erythrose 4-phosphate + D-Xylulose 5-phosphate (R01067, EC 2.2.1.1). Catalysed by transketolase: tkt (QWY16_12430).
Step 8: D-Erythrose 4-phosphate + Glycerone phosphate => Sedoheptulose 1,7-bisphosphate. Sedoheptulose 1,7-bisphosphate <=> Glycerone phosphate + D-Erythrose 4-phosphate (R01829, EC 4.1.2.13). Catalysed by fructose-bisphosphate aldolase, class I: QWY16_04505; fructose-bisphosphate aldolase, class II: QWY16_15525, QWY16_19035.
Step 9: From the product of step 7: D-Erythrose 4-phosphate + D-Fructose 6-phosphate => Sedoheptulose 7-phosphate + D-Glyceraldehyde 3-phosphate. Sedoheptulose 7-phosphate + D-Glyceraldehyde 3-phosphate <=> D-Erythrose 4-phosphate + D-Fructose 6-phosphate (R08575, EC 2.2.1.2). Catalysed by transaldolase: fsa (QWY16_15520).
Step 10: From the product of step 8: Sedoheptulose 1,7-bisphosphate => Sedoheptulose 7-phosphate. Reaction R01845.
Step 11: Sedoheptulose 7-phosphate + D-Glyceraldehyde 3-phosphate <=> D-Ribose 5-phosphate + D-Xylulose 5-phosphate (R01641, EC 2.2.1.1). Catalysed by transketolase: tkt.
Step 12: D-Ribose 5-phosphate <=> D-Ribulose 5-phosphate (R01056, EC 5.3.1.6). Catalysed by ribose 5-phosphate isomerase B: rpiB (QWY16_15470).
Step 13: From the product of step 11: D-Xylulose 5-phosphate => D-Ribulose 5-phosphate. D-Ribulose 5-phosphate <=> D-Xylulose 5-phosphate (R01529, EC 5.1.3.1). Catalysed by ribulose-phosphate 3-epimerase: rpe (QWY16_12930).
Step 14: D-Ribulose 5-phosphate => D-Ribulose 1,5-bisphosphate. Reaction R01523.

Further reactions
- Oxaloacetate => (S)-Malate. (S)-Malate + NAD+ <=> Oxaloacetate + NADH + H+ (R00342, EC 1.1.1.37). Catalysed by malate dehydrogenase: mdh (QWY16_07270).
- Pyruvate => Phosphoenolpyruvate. ATP + Pyruvate + Orthophosphate <=> AMP + Phosphoenolpyruvate + Diphosphate (R00206, EC 2.7.9.1). Catalysed by pyruvate, orthophosphate dikinase: ppdK (QWY16_10615).
- Oxaloacetate => Phosphoenolpyruvate. ATP + Oxaloacetate <=> ADP + Phosphoenolpyruvate + CO2 (R00341, EC 4.1.1.49). Catalysed by phosphoenolpyruvate carboxykinase (ATP): pckA (QWY16_06735).
